Neuroactive ligand signaling - Helianthus annuus (common sunflower)
KEGG pathway han04082
Organism: Helianthus annuus (common sunflower) (Eukaryotes > Plants > Eudicots > Daisy family)
Projected from a reference pathway through KEGG orthologs, so not all of it need apply to this organism.
Class: Environmental Information Processing > Signaling molecules and interaction

[Interactions and regulation (reference wiring, genes placed by orthology)]
  4-Aminobutanoate is linked to 110868314 [SLC32A] group (110868314 [SLC32A], 110872442 [SLC32A], 110872443 [SLC32A], 110872444 [SLC32A], 110873734 [SLC32A], 110878708 [SLC32A], 110879209 [SLC32A], 110879210 [SLC32A], 110884629 [SLC32A], 110884900 [SLC32A], 110904640 [SLC32A], 110911077 [SLC32A], 110923163 [SLC32A], 110926008 [SLC32A], 110931455 [SLC32A], 110941570 [SLC32A]) (relation type not given).
  Glycine is linked to 110868314 [SLC32A] group (relation type not given).

[Genes]
  110886068: guanine nucleotide-binding protein subunit beta-2 isoform X1 [K04536]
  110899157: guanine nucleotide-binding protein subunit beta-2 [K04536]
  110938222: guanine nucleotide-binding protein subunit beta isoform X1 [K04536]
  110868314: amino acid transporter AVT1C [K15015]
  110872442: amino acid transporter AVT1B [K15015]
  110872443: amino acid transporter AVT1C [K15015]
  110872444: amino acid transporter AVT1C [K15015]
  110873734: amino acid transporter AVT1I isoform X1 [K15015]
  110878708: amino acid transporter AVT1I [K15015]
  110879209: amino acid transporter AVT1I-like [K15015]
  110879210: amino acid transporter AVT1J-like [K15015]
  110884629: amino acid transporter AVT1A [K15015]
  110884900: amino acid transporter AVT1A [K15015]
  110904640: amino acid transporter AVT1C [K15015]
  110911077: amino acid transporter AVT1I [K15015]
  110923163: amino acid transporter AVT1I [K15015]
  110926008: amino acid transporter AVT1D [K15015]
  110931455: amino acid transporter AVT1C [K15015]
  110941570: amino acid transporter AVT1D [K15015]
